Organism: Marchantia polymorpha
Source: MapMan bin assignment (PLAZA 5.0)

Genes assigned to this bin (5):
Mapoly0145s0004, Mapoly0313s0001, Mapoly0030s0140, Mapoly0030s0080, Mapoly0508s0001

MapMan bin: Phytohormone action > abscisic acid > perception and signalling > receptor activities > cytoplasm-localized receptor complex > receptor component PYL/RCAR
Identifier: 11.1.2.1.1.1
Parent bin: Phytohormone action > abscisic acid > perception and signalling > receptor activities > cytoplasm-localized receptor complex
